One subsystem of EMBL GEMs Chryseobacterium taihuense CGMCC 1 10941, a genome-scale metabolic model of Chryseobacterium taihuense CGMCC 1 10941: 5 reactions and 5 genes.
The model file names no subsystems; reactions are grouped by the subsystem or pathway that their identifiers have in BiGG, VMH, KEGG or MetaCyc, so a group may be only a fragment of its pathway.

- ATP + Deamino-NAD+ + L-Glutamine + H2O → AMP + L-Glutamate + H+ + NAD+ + Diphosphate in the cytosol. Nicotinate-mononucleotide adenylyltransferase (EC 6.3.5.1), encoded by WP_089740934.1.
- H2O + NMN → Phosphate + N Ribosylnicotinamide C11H15N2O5 in the cytosol. Nicotinamide ribonucleotide phosphohydrolase (EC 3.1.3.5), encoded by WP_089744637.1 or WP_089745030.1 or WP_089745341.1.
- Phosphate + N Ribosylnicotinamide C11H15N2O5 ⇌ H+ + Nicotinamide + Alpha-D-Ribose 1-phosphate in the cytosol. Purine nucleoside phosphorylase (EC 2.4.2.1), encoded by WP_089744968.1.
- ATP + Nicotinate D-ribonucleoside → ADP + H+ + Nicotinate D-ribonucleotide in the cytosol. Nicotinate D-ribonucleotide synthase (ATP) (EC 2.7.1.173), encoded by WP_089745030.1 or WP_089745341.1.
- H2O + Nicotinate D-ribonucleotide → Phosphate + Nicotinate D-ribonucleoside in the cytosol. 5'-nucleotidase (EC 3.1.3.5), encoded by WP_089744637.1.

Subsystem: NAD Metabolism